DUMP biosynthesis in Glaciihabitans tibetensis

Class: Pyrimidine metabolism. Proteins placed by automatic annotation (unreviewed entries).

Sub-pathway: dUMP from dCTP
Step 1 of 1: dCTP deaminase (dUMP-forming) (EC 3.5.4.30). Genes: dcd (B0I08_105206, A0A2T0VCY8)
  dCTP + 2 H2O = dUMP + NH4(+) + diphosphate [RHEA:19205]

Sub-pathway: dUMP from dCTP (dUTP route)
Step 2 of 2: dUTP diphosphatase (EC 3.6.1.23). Genes: dut (B0I08_101455, A0A2T0VJN5)
  dUTP + H2O = dUMP + diphosphate + H(+) [RHEA:10248]
